RNA processing > organelle machinery > pre-mRNA splicing > plastidial RNA splicing > group-II intron splicing > splicing factor (CRS1)
Carica papaya, MapMan bin assignment (PLAZA 5.0)

Identifier: 16.11.4.1.1.8
Parent bin: RNA processing > organelle machinery > pre-mRNA splicing > plastidial RNA splicing > group-II intron splicing

Genes assigned to this bin (1):
- Cpa.g.sc170.50
